# Pyrimidine metabolism - Candidatus Nanopusillus acidilobi
KEGG pathway naa00240
Organism: Candidatus Nanopusillus acidilobi (Prokaryotes > Archaea > Nanobdellota > Nanopusillus)
The steps and any description are KEGG's general ones. This genome's genes are matched to them by orthology.
Only part of this genome's gene assignments is listed here.
Class: Metabolism > Nucleotide metabolism

Deoxyribonucleotide biosynthesis, ADP/GDP/CDP/UDP => dATP/dGTP/dCTP/dUTP (module M00053, partly present):
1. ADP => dADP. dADP + Thioredoxin disulfide + H2O <=> Thioredoxin + ADP (R02017, EC 1.17.4.1). Catalysed by ribonucleoside-diphosphate reductase alpha chain: Nps_03390.
2. dADP => dATP. ATP + dADP <=> ADP + dATP (R01137, EC 2.7.4.6). Catalysed by nucleoside-diphosphate kinase: Nps_01930.
3. New starting compound: GDP => dGDP. dGDP + Thioredoxin disulfide + H2O <=> GDP + Thioredoxin (R02019, EC 1.17.4.1). Catalysed by ribonucleoside-diphosphate reductase alpha chain: Nps_03390.
4. dGDP => dGTP. ATP + dGDP <=> ADP + dGTP (R01857, EC 2.7.4.6). Catalysed by nucleoside-diphosphate kinase: Nps_01930.
5. New starting compound: CDP => dCDP. dCDP + Thioredoxin disulfide + H2O <=> Thioredoxin + CDP (R02024, EC 1.17.4.1). Catalysed by ribonucleoside-diphosphate reductase alpha chain: Nps_03390.
6. dCDP <=> dCTP. ATP + dCDP <=> ADP + dCTP (R02326, EC 2.7.4.6). Catalysed by nucleoside-diphosphate kinase: Nps_01930.
7. New starting compound: UDP => dUDP. dUDP + Thioredoxin disulfide + H2O <=> Thioredoxin + UDP (R02018, EC 1.17.4.1). Catalysed by ribonucleoside-diphosphate reductase alpha chain: Nps_03390.
8. dUDP <=> dUTP. ATP + dUDP <=> ADP + dUTP (R02331, EC 2.7.4.6). Catalysed by nucleoside-diphosphate kinase: Nps_01930.

Further reactions:
* dTMP => dTDP. ATP + dTMP <=> ADP + dTDP (R02094, EC 2.7.4.9). Catalysed by dTMP kinase: Nps_00065.
* dTDP <=> dTTP. ATP + dTDP <=> ADP + dTTP (R02093, EC 2.7.4.6). Catalysed by nucleoside-diphosphate kinase: Nps_01930.
* UDP <=> UTP. ATP + UDP <=> ADP + UTP (R00156, EC 2.7.4.6). Catalysed by nucleoside-diphosphate kinase: Nps_01930.
* CTP <=> CDP. ATP + CDP <=> ADP + CTP (R00570, EC 2.7.4.6). Catalysed by nucleoside-diphosphate kinase: Nps_01930.
* dUMP => dUDP. ATP + dUMP <=> ADP + dUDP (R02098, EC 2.7.4.9). Catalysed by dTMP kinase: Nps_00065.
* 2'-Deoxy-5-hydroxymethylcytidine-5'-diphosphate => 2'-Deoxy-5-hydroxymethylcytidine-5'-triphosphate. 2'-Deoxy-5-hydroxymethylcytidine-5'-diphosphate + ATP <=> 2'-Deoxy-5-hydroxymethylcytidine-5'-triphosphate + ADP (R00139, EC 2.7.4.6). Catalysed by nucleoside-diphosphate kinase: Nps_01930.
